Pathway: Biosynthesis of various plant secondary metabolites - Tetragenococcus halophilus NBRC 12172
KEGG pathway thl00999
Organism: Tetragenococcus halophilus NBRC 12172 (Prokaryotes > Bacteria > Bacilli > Tetragenococcus)
Genes are placed on KEGG's reference pathway by orthology. The organism may not use every step.
Class: Metabolism > Biosynthesis of other secondary metabolites

Reactions
- L-Methionine => S-Adenosyl-L-methionine. Orthophosphate + Diphosphate + S-Adenosyl-L-methionine <=> ATP + L-Methionine + H2O (R00177, EC 2.5.1.6). Catalysed by S-adenosylmethionine synthetase: metK (TEH_24460).
- cis-beta-D-Glucosyl-2-hydroxycinnamate => cis-2-Hydroxycinnamate. cis-beta-D-Glucosyl-2-hydroxycinnamate + H2O <=> cis-2-Hydroxycinnamate + D-Glucose (R04998, EC 3.2.1.21). Catalysed by beta-glucosidase: bglB (TEH_04980).
